AGORA2 Cupriavidus metallidurans CH34, a genome-scale metabolic model of Cupriavidus metallidurans CH34: subsystems with one or two reactions

1. 3-Hydroxypropionyl-CoA hydro-lyase
   3-hydroxypropanoyl-CoA(4-) ⇌ H2O + acryloyl-CoA(4-)  (cytosol)
   Genes: RMET_RS01970 or RMET_RS28210 or RMET_RS26170 or RMET_RS28740 or RMET_RS26395 or RMET_RS28105 or RMET_RS04895 or RMET_RS00415 or RMET_RS22920 or RMET_RS23595 or RMET_RS26375 or RMET_RS01955 or RMET_RS11875 or RMET_RS17435 or RMET_RS11045 or RMET_RS04215 or RMET_RS19700 or RMET_RS29425 or RMET_RS26350 or RMET_RS27415 or RMET_RS09285
Subsystem: Carbon fixation pathways in prokaryotes

1. 4-Nitrophenyl phosphate phosphohydrolase, EC 3.1.3.1, 3.1.3.2, 3.1.3.41
   4-nitrophenyl phosphate(2-) + H2O → H+ + phosphate + 4-Hydroxynitrobenzene, p-Nitrophenol  (cytosol)
   Genes: RMET_RS21125 or RMET_RS19835 or RMET_RS21120
2. Acylamide aminohydrolase, EC 3.5.1.4
   Benzamide + H2O → benzoate + Ammonium  (cytosol)
   Genes: RMET_RS22855
Subsystem: Aminobenzoate degradation

1. 2 aminoethylphosphonate pyruvate transaminase, EC 2.6.1.37
   (2-Aminoethyl)phosphonate + Pyruvate → L-alanine + Phosphonoacetaldehyde  (cytosol)
   Genes: RMET_RS09060
Subsystem: Phosphonate and phosphinate metabolism

1. Benzamide diffusion extracellular to periplasm
   Benzamide [extracellular space] ⇌ Benzamide [periplasm]
Subsystem: Transport, extracellular

1. Glucose-1-Phosphate Thymidylyltransferase, EC 2.7.7.24
   dTTP + D-Glucose 1-phosphate + H+ → dTDP-glucose(2-) + Diphosphate  (cytosol)
   Genes: RMET_RS13715
2. DTDPglucose 4, 6-Dehydratase, EC 4.2.1.46
   dTDP-glucose(2-) → dTDP-4-dehydro-6-deoxy-alpha-D-glucose(2-) + H2O  (cytosol)
   Genes: RMET_RS13725
Subsystem: Nucleotide sugar metabolism

1. UTP-Glucose-1-Phosphate Uridylyltransferase, EC 2.7.7.9
   D-Glucose 1-phosphate + H+ + UTP ⇌ Diphosphate + UDPglucose  (cytosol)
   Genes: RMET_RS13225
2. UDPglucose 4-Epimerase, EC 5.1.3.2
   UDPglucose ⇌ UDP-D-galactose(2-)  (cytosol)
   Genes: RMET_RS19105 or RMET_RS19960
Subsystem: Galactose metabolism

1. D-Glucuronolactone:NAD+ Oxidoreductase, EC 1.2.1.3
   D-glucurono-6,3-lactone + 2 H2O + NAD+ → D-glucarate(2-) + 3 H+ + NADH  (cytosol)
   Genes: RMET_RS04170
Subsystem: Vitamin C metabolism

1. glutamyl-tRNA reductase, EC 1.2.1.70
   L-Glutamyl-tRNA(Glu) + H+ + NADPH → L-Glutamate 1-semialdehyde + NADP+ + tRNA (Glu)  (cytosol)
   Genes: RMET_RS16045
2. Glutamyl-tRNA synthetase, EC 6.1.1.17
   ATP + L-glutamate + tRNA (Glu) → AMP + L-Glutamyl-tRNA(Glu) + Diphosphate  (cytosol)
   Genes: RMET_RS10745
Subsystem: tRNA Charging

1. Carboxylic Acid Dissociation, EC 4.2.1.1
   CO2 + H2O ⇌ H+ + Bicarbonate  (cytosol)
   Genes: RMET_RS28635 or RMET_RS10395 or RMET_RS00540 or RMET_RS26535
Subsystem: Miscellaneous

1. isochorismatase, EC 3.3.2.1
   H2O + Isochorismate → 2,3-Dihydro-2,3-dihydroxybenzoate + Pyruvate  (cytosol)
   Genes: RMET_RS28905 or RMET_RS11170
Subsystem: Biosynthesis of siderophore group nonribosomal peptides

1. Inorganic Diphosphatase, EC 3.6.1.1
   H2O + Diphosphate → H+ + 2 phosphate  (cytosol)
   Genes: RMET_RS03420
Subsystem: Oxidative phosphorylation

1. D-Ribulose 1,5-bisphosphate carboxy-lyase (dimerizing), EC 4.1.1.39
   CO2 + H2O + D-Ribulose 1,5-bisphosphate ⇌ 2 3-Phospho-D-glycerate + 2 H+  (cytosol)
   Genes: RMET_RS07560 or RMET_RS07555
Subsystem: Carbon fixation in photosynthetic organisms

1. RE1944, EC 2.3.1.65
   ATP + Lipoate ⇌ lipoyl-AMP(1-) + Diphosphate  (cytosol)
   Genes: RMET_RS18755
Subsystem: Lipoate metabolism

1. Selenophosphate Synthase, EC 2.7.9.3
   ATP + H2O + Selenide → AMP + phosphate + Selenophosphate  (cytosol)
   Genes: RMET_RS20000
Subsystem: Selenoamino acid metabolism

1. S-(hydroxymethyl)glutathione:NADP+ oxidoreductase, EC 1.1.1.284
   S-(hydroxymethyl)glutathione(1-) + NADP+ ⇌ S-formylglutathionate(1-) + H+ + NADPH  (cytosol)
   Genes: RMET_RS06595
Subsystem: Methane metabolism

1. Acetyl-CoA:acetoacetyl-CoA transferase, alpha subunit (EC 2.8.3.8), EC 2.8.3.-
   Naphthyl-2-methyl-succinic acid + Succinyl-CoA ⇌ Naphthyl-2-methyl-succinyl-CoA + Succinate  (cytosol)
   Genes: unknown gene and RMET_RS12990
Subsystem: Naphthalene degradation